Organism: Halomonas lysinitropha. Proteins placed by automatic annotation (unreviewed entries).

Sub-pathway: D-glyceraldehyde 3-phosphate and glycerone phosphate from D-glucose
Step 2 of 4: glucose-6-phosphate isomerase (EC 5.3.1.9). Genes: pgi_2 (HALO32_01431, A0A5K1I1J5), pgi_1 (HALO32_00468, A0A5K1I2N0)
  alpha-D-glucose 6-phosphate = beta-D-fructose 6-phosphate [RHEA:11816]
Step 3 of 4: diphosphate--fructose-6-phosphate 1-phosphotransferase (EC 2.7.1.90). Genes: pfkA1 (HALO32_03495, A0A5K1IA59)
  beta-D-fructose 6-phosphate + diphosphate = beta-D-fructose 1,6-bisphosphate + phosphate + H(+) [RHEA:13613]
Step 4 of 4: fructose-bisphosphate aldolase (EC 4.1.2.13). Genes: fda (HALO32_00790, A0A5K1I453)
  beta-D-fructose 1,6-bisphosphate = D-glyceraldehyde 3-phosphate + dihydroxyacetone phosphate [RHEA:14729]

Sub-pathway: D-glyceraldehyde 3-phosphate from glycerone phosphate
Step 1 of 1: triose-phosphate isomerase (EC 5.3.1.1). Genes: tpiA (HALO32_00499, A0A5K1I2Q8)
  D-glyceraldehyde 3-phosphate = dihydroxyacetone phosphate [RHEA:18585]

Sub-pathway: pyruvate from D-glyceraldehyde 3-phosphate
Step 2 of 5: phosphoglycerate kinase (EC 2.7.2.3). Genes: pgk (HALO32_00789, A0A5K1IA30)
  (2R)-3-phosphoglycerate + ATP = (2R)-3-phospho-glyceroyl phosphate + ADP [RHEA:14801]
Step 3 of 5: phosphoglycerate mutase (2,3-diphosphoglycerate-dependent) (EC 5.4.2.11); phosphoglycerate mutase (2,3-diphosphoglycerate-independent) (EC 5.4.2.12). Genes: gpmI (HALO32_00242, A0A5K1I4Y6)
  (2R)-2-phosphoglycerate = (2R)-3-phosphoglycerate [RHEA:15901]
Step 4 of 5: phosphopyruvate hydratase (EC 4.2.1.11). Genes: eno (HALO32_01972, A0A5K1I9U1)
  (2R)-2-phosphoglycerate = phosphoenolpyruvate + H2O [RHEA:10164]
Step 5 of 5: pyruvate kinase (EC 2.7.1.40). Genes: pykA (HALO32_00470, A0A5K1I2Z2)
  pyruvate + ATP = phosphoenolpyruvate + ADP + H(+) [RHEA:18157]

Pathway: glycolysis (carbohydrate degradation) in Halomonas lysinitropha.
